Organism: Shewanella aestuarii. Proteins placed by automatic annotation (unreviewed entries).

Sub-pathway: (R)-lactate from methylglyoxal
Step 1 of 2: lactoylglutathione lyase (EC 4.4.1.5). Genes: gloA (HBH39_09315, A0A6G9QJU8), gloA (HBH39_14885, A0A6G9QR22)
  (R)-S-lactoylglutathione = methylglyoxal + glutathione [RHEA:19069]
Step 2 of 2: hydroxyacylglutathione hydrolase (EC 3.1.2.6). Genes: gloB (HBH39_08700, A0A6G9QKG4)
  an S-(2-hydroxyacyl)glutathione + H2O = a 2-hydroxy carboxylate + glutathione + H(+) [RHEA:21864]

Pathway: methylglyoxal degradation (secondary metabolite metabolism) in Shewanella aestuarii.
